# Solute transport > carrier-mediated transport > APC superfamily > NCS-1 family > nucleobase cation transporter (PLUTO)

Organism: Aquilegia oxysepala
Source: MapMan bin assignment (PLAZA 5.0)

Genes assigned to this bin (1):
- Aqoxy1G01041

Identifier: 24.2.3.2.1
Parent bin: Solute transport > carrier-mediated transport > APC superfamily > NCS-1 family
